Pathway: Pyrimidine metabolism - Dactylosporangium fulvum
KEGG pathway dfu00240
Organism: Dactylosporangium fulvum (Prokaryotes > Bacteria > Actinomycetota > Dactylosporangium)
Projected from a reference pathway through KEGG orthologs, so not all of it need apply to this organism.
Class: Metabolism > Nucleotide metabolism

Pyrimidine ribonucleotide biosynthesis, UMP => UDP/UTP,CDP/CTP (module M00052, complete in this genome)
1) UMP <=> UDP. ATP + UMP <=> ADP + UDP (R00158, EC 2.7.4.22). Catalysed by uridylate kinase: pyrH (Dfulv_07875).
2) UDP <=> UTP. ATP + UDP <=> ADP + UTP (R00156, EC 2.7.4.6). Catalysed by nucleoside-diphosphate kinase: ndk (Dfulv_42205).
3) UTP => CTP. ATP + UTP + Ammonia <=> ADP + Orthophosphate + CTP (R00571, EC 6.3.4.2). Catalysed by CTP synthase: Dfulv_36415. Alternatively: ATP + UTP + L-Glutamine + H2O <=> ADP + Orthophosphate + CTP + L-Glutamate (R00573, EC 6.3.4.2). Catalysed by CTP synthase: Dfulv_36415.
4) CTP <=> CDP. ATP + CDP <=> ADP + CTP (R00570, EC 2.7.4.6). Catalysed by nucleoside-diphosphate kinase: ndk.

Deoxyribonucleotide biosynthesis, ADP/GDP/CDP/UDP => dATP/dGTP/dCTP/dUTP (module M00053, complete in this genome)
1) ADP => dADP. dADP + Thioredoxin disulfide + H2O <=> Thioredoxin + ADP (R02017, EC 1.17.4.1). Catalysed by ribonucleoside-diphosphate reductase alpha chain: Dfulv_08455, Dfulv_31785; ribonucleoside-diphosphate reductase beta chain: Dfulv_31780.
2) dADP => dATP. ATP + dADP <=> ADP + dATP (R01137, EC 2.7.4.6). Catalysed by nucleoside-diphosphate kinase: ndk.
3) New starting compound: GDP => dGDP. dGDP + Thioredoxin disulfide + H2O <=> GDP + Thioredoxin (R02019, EC 1.17.4.1). Catalysed by ribonucleoside-diphosphate reductase alpha chain: Dfulv_08455, Dfulv_31785; ribonucleoside-diphosphate reductase beta chain: Dfulv_31780.
4) dGDP => dGTP. ATP + dGDP <=> ADP + dGTP (R01857, EC 2.7.4.6). Catalysed by nucleoside-diphosphate kinase: ndk.
5) New starting compound: CDP => dCDP. dCDP + Thioredoxin disulfide + H2O <=> Thioredoxin + CDP (R02024, EC 1.17.4.1). Catalysed by ribonucleoside-diphosphate reductase alpha chain: Dfulv_08455, Dfulv_31785; ribonucleoside-diphosphate reductase beta chain: Dfulv_31780.
6) dCDP <=> dCTP. ATP + dCDP <=> ADP + dCTP (R02326, EC 2.7.4.6). Catalysed by nucleoside-diphosphate kinase: ndk.
7) New starting compound: UDP => dUDP. dUDP + Thioredoxin disulfide + H2O <=> Thioredoxin + UDP (R02018, EC 1.17.4.1). Catalysed by ribonucleoside-diphosphate reductase alpha chain: Dfulv_08455, Dfulv_31785; ribonucleoside-diphosphate reductase beta chain: Dfulv_31780.
8) dUDP <=> dUTP. ATP + dUDP <=> ADP + dUTP (R02331, EC 2.7.4.6). Catalysed by nucleoside-diphosphate kinase: ndk.

De novo pyrimidine biosynthesis, glutamine (+ PRPP) => UMP (module M00051, partly present)
1) L-Glutamine => Carbamoyl phosphate. 2 ATP + L-Glutamine + HCO3- + H2O <=> 2 ADP + Orthophosphate + L-Glutamate + Carbamoyl phosphate (R00575, EC 6.3.5.5). Catalysed by carbamoyl-phosphate synthase large subunit: carB (Dfulv_36930); carbamoyl-phosphate synthase small subunit: carA (Dfulv_36935).
2) Carbamoyl phosphate => N-Carbamoyl-L-aspartate. Carbamoyl phosphate + L-Aspartate <=> Orthophosphate + N-Carbamoyl-L-aspartate (R01397, EC 2.1.3.2). Catalysed by aspartate carbamoyltransferase catalytic subunit: Dfulv_36945.
3) N-Carbamoyl-L-aspartate <=> (S)-Dihydroorotate. (S)-Dihydroorotate + H2O <=> N-Carbamoyl-L-aspartate (R01993, EC 3.5.2.3). Catalysed by dihydroorotase: Dfulv_20510, Dfulv_22875.
4) (S)-Dihydroorotate <=> Orotate. (S)-Dihydroorotate + Quinone <=> Orotate + Hydroquinone (R01868, EC 1.3.5.2). Catalysed by dihydroorotate dehydrogenase: Dfulv_36925.
5) Orotate + 5-Phospho-alpha-D-ribose 1-diphosphate <=> Orotidine 5'-phosphate. Orotidine 5'-phosphate + Diphosphate <=> Orotate + 5-Phospho-alpha-D-ribose 1-diphosphate (R01870, EC 2.4.2.10). Catalysed by orotate phosphoribosyltransferase: Dfulv_25020, pyrE (Dfulv_47990).
6) Orotidine 5'-phosphate => UMP. Orotidine 5'-phosphate <=> UMP + CO2 (R00965, EC 4.1.1.23). Catalysed by orotidine-5'-phosphate decarboxylase: pyrF (Dfulv_36920).

Pyrimidine deoxyribonucleotide biosynthesis, UDP => dTTP (module M00938, partly present)
1) UDP => dUDP. Reaction R02018 (Dfulv_08455, Dfulv_31785, Dfulv_31780), as in step 7 of module M00053.
2) dUDP <=> dUTP. Reaction R02331 (ndk), as in step 8 of module M00053.
3) dUTP => dUMP. dUTP + H2O <=> dUMP + Diphosphate (R02100, EC 3.6.1.23). Catalysed by dUTP diphosphatase: dut (Dfulv_08660).
4) dUMP => dTMP. 5,10-Methylenetetrahydrofolate + dUMP + NADPH + H+ <=> Tetrahydrofolate + dTMP + NADP+ (R06613, EC 2.1.1.148). Catalysed by thymidylate synthase (FAD): thyX (Dfulv_08155).
5) dTMP => dTDP. Reaction R02094. No gene is listed for this step.
6) dTDP <=> dTTP. ATP + dTDP <=> ADP + dTTP (R02093, EC 2.7.4.6). Catalysed by nucleoside-diphosphate kinase: ndk.

Pyrimidine degradation, uracil => beta-alanine, thymine => 3-aminoisobutanoate (module M00046, partly present)
1) Uracil <=> 5,6-Dihydrouracil. Reaction R00978 or R00977. No gene is listed for this step.
2) 5,6-Dihydrouracil <=> 3-Ureidopropionate. 5,6-Dihydrouracil + H2O <=> 3-Ureidopropionate (R02269, EC 3.5.2.2). Catalysed by dihydropyrimidinase: hydA (Dfulv_11795), hydA (Dfulv_32260).
3) 3-Ureidopropionate => beta-Alanine. 3-Ureidopropionate + H2O <=> beta-Alanine + CO2 + Ammonia (R00905, EC 3.5.1.6). Catalysed by beta-ureidopropionase: Dfulv_11790, Dfulv_32245; beta-ureidopropionase / N-carbamoyl-L-amino-acid hydrolase: Dfulv_42590.
4) New starting compound: Thymine <=> (R)-5,6-Dihydrothymine. Reaction R01415 or R11026. No gene is listed for this step.
5) (R)-5,6-Dihydrothymine <=> (R)-3-Ureidoisobutyrate. (R)-5,6-Dihydrothymine + H2O <=> (R)-3-Ureidoisobutyrate (R03055, EC 3.5.2.2). Catalysed by dihydropyrimidinase: hydA.
6) (R)-3-Ureidoisobutyrate => (R)-3-Amino-2-methylpropanoate. (R)-3-Ureidoisobutyrate + H2O <=> (R)-3-Amino-2-methylpropanoate + CO2 + Ammonia (R04666, EC 3.5.1.6). Catalysed by beta-ureidopropionase: Dfulv_11790, Dfulv_32245; beta-ureidopropionase / N-carbamoyl-L-amino-acid hydrolase: Dfulv_42590.

Further reactions
Uracil => (Z)-3-Ureidoacrylate peracid. Uracil + Reduced FMN + Oxygen <=> (Z)-3-Ureidoacrylate peracid + FMN (R09936, EC 1.14.99.46). Catalysed by pyrimidine oxygenase: rutA (Dfulv_35240).
Uracil => UMP. UMP + Diphosphate <=> Uracil + 5-Phospho-alpha-D-ribose 1-diphosphate (R00966, EC 2.4.2.9). Catalysed by uracil phosphoribosyltransferase: upp (Dfulv_05150); pyrimidine operon attenuation protein / uracil phosphoribosyltransferase: pyrR (Dfulv_36950).
UMP => Uridine. UMP + H2O <=> Uridine + Orthophosphate (R00963, EC 3.1.3.5). Catalysed by 5'-nucleotidase: Dfulv_06095; 5'-nucleotidase: Dfulv_09955; 5'/3'-nucleotidase: Dfulv_08385, Dfulv_30585.
Uracil <=> Pseudouridine 5'-phosphate. Uracil + D-Ribose 5-phosphate <=> Pseudouridine 5'-phosphate + H2O (R01055, EC 4.2.1.70). Catalysed by pseudouridylate synthase: Dfulv_08610.
dUMP => Deoxyuridine. dUMP + H2O <=> Deoxyuridine + Orthophosphate (R02102, EC 3.1.3.5). Catalysed by 5'-nucleotidase: Dfulv_06095; 5'-nucleotidase: Dfulv_09955; 5'/3'-nucleotidase: Dfulv_08385, Dfulv_30585.
Deoxyuridine => dUMP. ATP + Deoxyuridine <=> ADP + dUMP (R02099, EC 2.7.1.21). Catalysed by thymidine kinase: Dfulv_25155.
Deoxyuridine <=> Uracil. Deoxyuridine + Orthophosphate <=> Uracil + 2-Deoxy-D-ribose 1-phosphate (R02484, EC 2.4.2.4). Catalysed by thymidine phosphorylase: Dfulv_05080.
dTMP => Thymidine. dTMP + H2O <=> Thymidine + Orthophosphate (R01569, EC 3.1.3.5). Catalysed by 5'-nucleotidase: Dfulv_06095; 5'-nucleotidase: Dfulv_09955; 5'/3'-nucleotidase: Dfulv_08385, Dfulv_30585.
Thymidine => dTMP. ATP + Thymidine <=> ADP + dTMP (R01567, EC 2.7.1.21). Catalysed by thymidine kinase: Dfulv_25155.
Thymidine <=> Thymine + 2-Deoxy-D-ribose 1-phosphate. Thymidine + Orthophosphate <=> Thymine + 2-Deoxy-D-ribose 1-phosphate (R01570, EC 2.4.2.4). Catalysed by thymidine phosphorylase: Dfulv_05080.
CMP => Cytidine. CMP + H2O <=> Cytidine + Orthophosphate (R00511, EC 3.1.3.5). Catalysed by 5'-nucleotidase: Dfulv_06095; 5'-nucleotidase: Dfulv_09955; 5'/3'-nucleotidase: Dfulv_08385, Dfulv_30585.
CMP <=> CDP. ATP + CMP <=> ADP + CDP (R00512, EC 2.7.4.25). Catalysed by CMP/dCMP kinase: cmk (Dfulv_36260).
dCMP => Deoxycytidine. dCMP + H2O <=> Deoxycytidine + Orthophosphate (R01664, EC 3.1.3.5). Catalysed by 5'-nucleotidase: Dfulv_06095; 5'-nucleotidase: Dfulv_09955; 5'/3'-nucleotidase: Dfulv_08385, Dfulv_30585.
dCMP <=> dCDP. ATP + dCMP <=> ADP + dCDP (R01665, EC 2.7.4.25). Catalysed by CMP/dCMP kinase: cmk.
2'-Deoxy-5-hydroxymethylcytidine-5'-diphosphate => 2'-Deoxy-5-hydroxymethylcytidine-5'-triphosphate. 2'-Deoxy-5-hydroxymethylcytidine-5'-diphosphate + ATP <=> 2'-Deoxy-5-hydroxymethylcytidine-5'-triphosphate + ADP (R00139, EC 2.7.4.6). Catalysed by nucleoside-diphosphate kinase: ndk.
Deoxycytidine => Deoxyuridine. Deoxycytidine + H2O <=> Deoxyuridine + Ammonia (R02485, EC 3.5.4.5). Catalysed by cytidine deaminase: Dfulv_05075.
dCTP => dUTP. dCTP + H2O <=> dUTP + Ammonia (R02325, EC 3.5.4.13). Catalysed by dCTP deaminase: dcd (Dfulv_00440).
Cytidine => Uridine. Cytidine + H2O <=> Uridine + Ammonia (R01878, EC 3.5.4.5). Catalysed by cytidine deaminase: Dfulv_05075.
2',3'-Cyclic UMP => 3'-UMP. 2',3'-Cyclic UMP + H2O <=> 3'-UMP (R03538, EC 3.1.4.16). Catalysed by 2',3'-cyclic-nucleotide 2'-phosphodiesterase / 3'-nucleotidase: Dfulv_37470.
3'-UMP => Uridine. 3'-UMP + H2O <=> Uridine + Orthophosphate (R01877, EC 3.1.3.6). Catalysed by 2',3'-cyclic-nucleotide 2'-phosphodiesterase / 3'-nucleotidase: Dfulv_37470; 5'/3'-nucleotidase: Dfulv_08385, Dfulv_30585.
2',3'-Cyclic CMP => 3'-CMP. 2',3'-Cyclic CMP + H2O <=> 3'-CMP (R03929, EC 3.1.4.16). Catalysed by 2',3'-cyclic-nucleotide 2'-phosphodiesterase / 3'-nucleotidase: Dfulv_37470.
3'-CMP => Cytidine. 3'-CMP + H2O <=> Cytidine + Orthophosphate (R02370, EC 3.1.3.6). Catalysed by 2',3'-cyclic-nucleotide 2'-phosphodiesterase / 3'-nucleotidase: Dfulv_37470; 5'/3'-nucleotidase: Dfulv_08385, Dfulv_30585.

Modules complete in this genome
Pyrimidine ribonucleotide biosynthesis, UMP => UDP/UTP,CDP/CTP (M00052)
Deoxyribonucleotide biosynthesis, ADP/GDP/CDP/UDP => dATP/dGTP/dCTP/dUTP (M00053)
